# Protein homeostasis > ubiquitin-proteasome system > ubiquitin-fold protein deconjugation > ubiquitin deconjugation > UBP deubiquitinase activities > deubiquitinase (UBP12-13)

Organism: Digitaria exilis
Source: MapMan bin assignment (PLAZA 5.0)

Genes assigned to this bin (8):
Dexi2A01G0003640, Dexi2B01G0003500, Dexi3A01G0030150, Dexi3B01G0031350, Dexi5A01G0028380, Dexi5B01G0028640, Dexi8A01G0013070, Dexi8B01G0011790

Identifier: 19.2.3.1.1.5
Parent bin: Protein homeostasis > ubiquitin-proteasome system > ubiquitin-fold protein deconjugation > ubiquitin deconjugation > UBP deubiquitinase activities
